L-phenylalanine degradation IV (mammalian, via side chain) in Fistulifera solaris
Subsystem of 16bestgem Fistulifera solaris, a genome-scale metabolic model of Fistulifera solaris. It holds 4 reactions and 40 genes.

1. L-Phenylalanine carboxy-lyase
   L-phenylalanine + H+ -> 2-phenylethylamine + CO2  (cytosol)
   Genes: FisN_24Hh119 and FisN_24Lh119

2. phenylethylamine oxidase
   2-phenylethylamine + dioxygen + H2O -> phenylacetaldehyde + ammonium + hydrogen peroxide  (cytosol)
   Genes: (FisN_24Lh046 and FisN_24Hh046) or (FisN_11Hh110 and FisN_11Lh110) or (FisN_28Lh009 and FisN_28Hh009) or (FisN_24Hh207 and FisN_24Lh207) or (FisN_21Hh257 and FisN_21Lh257) or (FisN_24Lh083 and FisN_24Lh046 and FisN_24Hh083 and FisN_24Hh046) or (FisN_12Lh294 and FisN_12Hh294) or (FisN_24Lh083 and FisN_24Hh083) or (FisN_13Lh371 and FisN_2Hh557 and FisN_13Hh371 and FisN_2Lh557)

3. aspartate aminotransferase, mitochondrial
   L-phenylalanine + 2-oxoglutarate <-> 3-phenyl-2-oxopropanoate + L-glutamate  (cytosol)
   Genes: (FisN_22Hh121 and FisN_22Lh121) or (FisN_6Lh204 and FisN_6Hh204) or (FisN_24Hh010 and FisN_24Lh010) or (FisN_23Hh166 and FisN_23Lh166) or (FisN_33Lh038 and FisN_33Hh038) or (FisN_21Lh146 and FisN_21Hh146) or (FisN_1Hh549 and FisN_6Lh136 and FisN_1Lh549 and FisN_6Hh136) or (FisN_23Hh166 and FisN_21Hh146 and FisN_21Lh146 and FisN_23Lh166)

4. 2-oxo-3-phenylpropanoate dioxygenase
   3-phenyl-2-oxopropanoate + dioxygen -> (2-hydroxyphenyl)acetate + CO2  (cytosol)
   Genes: (FisN_22Hh182 and FisN_22Lh182) or (FisN_38Lh028 and FisN_38Hh028)